Pathway: Other glycan degradation - Carex rostrata (bottle sedge)
KEGG pathway crot00511
Organism: Carex rostrata (bottle sedge) (Eukaryotes > Plants > Monocots > Sedge family)
Genes are placed on KEGG's reference pathway by orthology. The organism may not use every step.
Only part of this genome's gene assignments is listed here.
Class: Metabolism > Glycan biosynthesis and metabolism

[Genes]
* 144555589: alpha-mannosidase [K01191; EC 3.2.1.24]
* 144567790: alpha-L-fucosidase [K01206; EC 3.2.1.51]
